Amino sugar and nucleotide sugar metabolism in uncultured Gardnerella sp.
Subsystem of 293424.7 (emmamglass/bacterialvaginosis_interactions), a genome-scale metabolic model of uncultured Gardnerella sp.. It holds 10 reactions and 7 genes.
The model file names no subsystems; reactions are grouped by the subsystem or pathway that their identifiers have in BiGG, VMH, KEGG or MetaCyc, so a group may be only a fragment of its pathway.
Gene identifiers with a prefix, such as gva:HMPREF0424_0240, appear to be sequence matches in KEGG and can belong to other species.

reaction | equation | compartment | EC | gene rule | PMID
UDP-N-acetylmuramate:NADP+ oxidoreductase | UDP-MurNAc + NADP <=> UDP-N-acetylglucosamine enolpyruvate + NADPH + H+ | cytosol | 1.1.1.158, 1.3.1.98 | gva:HMPREF0424_0240 | -
UDP-N-acetylmuramate:NADP+ oxidoreductase | UDP-MurNAc + NAD <=> NADH + H+ + UDP-N-acetylglucosamine enolpyruvate | cytosol | 1.1.1.158, 1.3.1.98 | gva:HMPREF0424_0240 | -
chitobiose N-acetylglucosaminohydrolase | Chitobiose + H2O <=> 2 N-Acetyl-beta-D-glucosamine | cytosol | 3.2.1.52 | rim:ROI_35740 | -
Phosphoenolpyruvate:Udp-N-Acetyl-D-Glucosamine 1-Carboxyvinyl-Transferase | UDP-N-acetylglucosamine + Phosphoenolpyruvate => UDP-N-acetylglucosamine enolpyruvate + Phosphate | cytosol | 2.5.1.7 | gva:HMPREF0424_0206 | -
Udp-4-Deoxy-4-Formamido-L-Arabinose:Undecaprenyl-Phosphate 4-Deoxy-4-Formamido-L-Arabinosyltransferase | UDP-L-Ara4FN + H+ + Undecaprenylphosphate <=> Undecaprenyl phosphate alpha-L-Ara4FN + UDP | cytosol | 2.4.2.-, 2.7.8.30 | dao:Desac_2864 | -
ATP:N-acetyl-D-glucosamine 6-phosphotransferase | N-Acetyl-D-glucosamine + ATP <=> N-Acetyl-D-glucosamine 6-phosphate + ADP + H+ | cytosol | 2.7.1.59 | - | -
N-Acetyl-D-glucosamine-6-phosphate amidohydrolase | N-Acetyl-D-glucosamine 6-phosphate + H2O <=> Acetate + D-Glucosamine phosphate | cytosol | 3.5.1.25 | gvg:HMPREF0421_20182 | -
Phosphoglucosamine Mutase | D-Glucosamine phosphate <=> D-Glucosamine1-phosphate | cytosol | 5.4.2.10 | gva:HMPREF0424_1148 | -
D-Glucosamine-6-Phosphate Aminohydrolase (Ketol Isomerizing) | H2O + D-Glucosamine phosphate <=> NH3 + 6-O-phosphonato-beta-D-fructofuranose | cytosol | 3.5.99.6 | gvh:HMPREF9231_0060 | -
N-Acetyl-D-glucosamine 1-phosphate 1,6-phosphomutase | N-Acetyl-D-glucosamine 6-phosphate <=> N-Acetyl-D-glucosamine1-phosphate | cytosol | 5.4.2.3 | - | -

Genes: gva:HMPREF0424_1148, gva:HMPREF0424_0240, rim:ROI_35740, gvg:HMPREF0421_20182, gva:HMPREF0424_0206, dao:Desac_2864, gvh:HMPREF9231_0060